Organism: Panicum hallii
Source: MapMan bin assignment (PLAZA 5.0)

Genes assigned to this bin (1):
- Pahal.2G498100

MapMan bin: Cell cycle organisation > organelle division > plastid division > peptidoglycan system > UDP-N-acetylmuramic acid pentapeptide formation > D-alanine:D-alanine ligase (DDL)
Identifier: 13.6.1.8.2.5
Parent bin: Cell cycle organisation > organelle division > plastid division > peptidoglycan system > UDP-N-acetylmuramic acid pentapeptide formation
